Organism: Saccharum spontaneum
Source: MapMan bin assignment (PLAZA 5.0)

Genes assigned to this bin (4):
Sspon.07G0012550-1A, Sspon.07G0026090-2C, Sspon.07G0026090-3D, Sspon.07G0026090-1B

MapMan bin: Coenzyme metabolism > iron-sulfur cluster assembly machinery > mitochondrial ISC system > transfer phase > scaffold protein (NFU4/5)
Identifier: 7.11.2.2.2
Parent bin: Coenzyme metabolism > iron-sulfur cluster assembly machinery > mitochondrial ISC system > transfer phase
